A KEGG organism pathway
Organism: Vitreoscilla filiformis (Prokaryotes > Bacteria > Betaproteobacteria > Vitreoscilla)
The steps and any description are KEGG's general ones. This genome's genes are matched to them by orthology.

Reactions:
* di-trans,poly-cis-Undecaprenyl diphosphate => di-trans,poly-cis-Undecaprenyl phosphate. di-trans,poly-cis-Undecaprenyl diphosphate + H2O <=> di-trans,poly-cis-Undecaprenyl phosphate + Orthophosphate (R05627, EC 3.6.1.27). Catalysed by undecaprenyl-diphosphatase: VITFI_CDS2914.

This pathway is Teichoic acid biosynthesis - Vitreoscilla filiformis.
KEGG pathway vff00552
Class: Metabolism > Glycan biosynthesis and metabolism
